CDP-diacylglycerol biosynthesis in Pseudomonas deceptionensis

Class: Phospholipid metabolism. Proteins placed by automatic annotation (unreviewed entries).

Sub-pathway: CDP-diacylglycerol from sn-glycerol 3-phosphate
Step 1 of 3: glycerol-3-phosphate 1-O-acyltransferase (EC 2.3.1.15). Genes: plsB (SAMN04489800_4557, A0A0J6G5S5)
  sn-glycerol 3-phosphate + an acyl-CoA = a 1-acyl-sn-glycero-3-phosphate + CoA [RHEA:15325]
Step 2 of 3: 1-acylglycerol-3-phosphate O-acyltransferase (EC 2.3.1.51). Genes: SAMN04489800_2154 (A0A0J6G944)
  a 1-acyl-sn-glycero-3-phosphate + an acyl-CoA = a 1,2-diacyl-sn-glycero-3-phosphate + CoA [RHEA:19709]
Step 3 of 3: phosphatidate cytidylyltransferase (EC 2.7.7.41). Genes: SAMN04489800_4536 (A0A0J6G5Q5)
  a 1,2-diacyl-sn-glycero-3-phosphate + CTP + H(+) = a CDP-1,2-diacyl-sn-glycerol + diphosphate [RHEA:16229]
